# MYB5 targets

Organism: Arabidopsis thaliana
Source: PlantRegMap

Targets from ChIP-seq or literature (5):
GL2, TTG2, MYBL2, MES4, MES6

Transcription factor gene: AT3G13540
